Clusters of the STRING functional association network
Organism: Erythranthe guttata

rRNA binding, and Organellar large ribosomal subunit: A0A022PUC4, A0A022PZJ8, A0A022Q3V4, A0A022Q416, A0A022Q6J0, A0A022Q6P3, A0A022QB96, A0A022QF40, A0A022QGC1, A0A022QHU8, A0A022QIG3, A0A022QL61, A0A022QLN9, A0A022QVM7, A0A022QW22, A0A022QW63, A0A022QZJ3, A0A022R032, A0A022R0X7, A0A022R1V9, A0A022R3I8, A0A022R9M3, A0A022R9M4, A0A022RAX3, A0A022RDH7, A0A022RE58, A0A022RER8, A0A022RFW3, A0A022RKI3, A0A022RMD2, A0A022RMF5, A0A022RNV4, A0A022RP87, A0A022RUK3, A0A022RX03, A0A022RZD3, A0A022S1F8
GINS complex, and Replication fork arrest: A0A022Q8Z8, A0A022QLU3, A0A022QLV8, A0A022QR33, A0A022R5S9, A0A022RLS6
Mixed, incl. Ribosomal protein L25, C-terminal, and Ribosomal protein L27, conserved site: A0A022Q3V4, A0A022Q416, A0A022Q6J0, A0A022Q6P3, A0A022QF40, A0A022QGC1, A0A022QVM7, A0A022QW63, A0A022R032, A0A022R9M3, A0A022R9M4, A0A022RAX3, A0A022RDH7, A0A022RE58, A0A022RER8, A0A022RFW3, A0A022RKI3, A0A022RP87, A0A022RUK3, A0A022RZD3
HDR through Homologous Recombination (HRR) or Single Strand Annealing (SSA), and Breast cancer carboxy-terminal domain: A0A022PPK9, A0A022PT02, A0A022PUE3, A0A022PV84, A0A022PX63, A0A022PYK0, A0A022PYX0, A0A022Q021, A0A022Q224, A0A022Q2W7, A0A022Q5R6, A0A022QB25, A0A022QBA7, A0A022QCX5, A0A022QDE8, A0A022QDX5, A0A022QFD7, A0A022QHH5, A0A022QP92, A0A022QQD7, A0A022QQM7, A0A022QSS0, A0A022QUE4, A0A022QUE6, A0A022QVV3, A0A022QWM4, A0A022R1M4, A0A022R591, A0A022R5N6, A0A022R899, A0A022R8D2, A0A022R9G4, A0A022RBR9, A0A022RCD1, A0A022RCD4, A0A022RE53, A0A022RE64, A0A022RHG7, A0A022RJC8, A0A022RKX7, A0A022RN26, A0A022RPW4, A0A022RQM6, A0A022RR76, A0A022RTY0, A0A022RU02, A0A022RUG8, A0A022RUH3, A0A022RVE1, A0A022RVL0, A0A022RW51, A0A022S033, A0A022S2T0, A0A022S428, A0A022S4B5, A0A022S4Y0, A0A022S5I4
Sensing of DNA Double Strand Breaks, and Breast cancer carboxy-terminal domain: A0A022PPK9, A0A022PT02, A0A022PUE3, A0A022Q2W7, A0A022QB25, A0A022QDE8, A0A022QDX5, A0A022QHH5, A0A022QSS0, A0A022QUE4, A0A022QUE6, A0A022R8D2, A0A022RBR9, A0A022RCD1, A0A022RCD4, A0A022RE53, A0A022RE64, A0A022RJC8, A0A022RKX7, A0A022RPW4, A0A022RQM6, A0A022RR76, A0A022RU02, A0A022RUG8, A0A022RUH3, A0A022RVE1, A0A022RVL0, A0A022RW51, A0A022S2T0, A0A022S428, A0A022S4B5, A0A022S4Y0, A0A022S5I4
Mixed, incl. Ribosomal protein L25, C-terminal, and L28p-like: A0A022Q3V4, A0A022Q416, A0A022Q6J0, A0A022Q6P3, A0A022QF40, A0A022QGC1, A0A022QVM7, A0A022QW63, A0A022R032, A0A022RDH7, A0A022RER8, A0A022RFW3, A0A022RKI3, A0A022RP87
Sensing of DNA Double Strand Breaks, and Breast cancer carboxy-terminal domain: A0A022PPK9, A0A022PUE3, A0A022Q2W7, A0A022QB25, A0A022QDX5, A0A022QHH5, A0A022QSS0, A0A022QUE4, A0A022QUE6, A0A022R8D2, A0A022RBR9, A0A022RCD4, A0A022RE53, A0A022RJC8, A0A022RPW4, A0A022RQM6, A0A022RR76, A0A022RU02, A0A022RUG8, A0A022RUH3, A0A022RVE1, A0A022RVL0, A0A022RW51, A0A022S428, A0A022S4B5, A0A022S4Y0, A0A022S5I4
Mixed, incl. Sensing of DNA Double Strand Breaks, and Breast cancer carboxy-terminal domain: A0A022PPK9, A0A022PUE3, A0A022Q2W7, A0A022QB25, A0A022QDX5, A0A022QHH5, A0A022QUE4, A0A022QUE6, A0A022R8D2, A0A022RCD4, A0A022RJC8, A0A022RPW4, A0A022RQM6, A0A022RR76, A0A022RU02, A0A022RUG8, A0A022RVE1, A0A022RVL0, A0A022RW51, A0A022S428, A0A022S4B5, A0A022S4Y0
Mixed, incl. Sensing of DNA Double Strand Breaks, and BRCA1-associated: A0A022PPK9, A0A022PUE3, A0A022Q2W7, A0A022QHH5, A0A022QUE4, A0A022QUE6, A0A022R8D2, A0A022RCD4, A0A022RJC8, A0A022RR76, A0A022RU02, A0A022RUG8, A0A022RVL0, A0A022S428, A0A022S4B5, A0A022S4Y0
Sensing of DNA Double Strand Breaks, and Xeroderma pigmentosum G I-region: A0A022PPK9, A0A022QHH5, A0A022QUE4, A0A022QUE6, A0A022R8D2, A0A022RCD4, A0A022RJC8, A0A022RR76, A0A022RUG8, A0A022S428
Mixed, incl. RQC domain, and Exonuclease: A0A022QHH5, A0A022QUE6, A0A022R8D2, A0A022RCD4, A0A022S428
Mixed, incl. Ribosomal protein L25, C-terminal, and L28p-like: A0A022Q3V4, A0A022Q416, A0A022Q6J0, A0A022QF40, A0A022QVM7, A0A022RKI3, A0A022RP87
Mixed, incl. DNA topoisomerase, type IA, and Four-way junction helicase activity: A0A022PX63, A0A022PYK0, A0A022PYX0, A0A022Q224, A0A022QBA7, A0A022QCX5, A0A022QFD7, A0A022QP92, A0A022QVV3, A0A022QWM4, A0A022R1M4, A0A022R591, A0A022R5N6, A0A022R899, A0A022R9G4, A0A022RHG7, A0A022RN26, A0A022RTY0, A0A022S033
Bacterial DNA topoisomeraes I ATP-binding domain, and RecQ zinc-binding: A0A022PX63, A0A022PYK0, A0A022PYX0, A0A022Q224, A0A022QCX5, A0A022QP92, A0A022QVV3, A0A022R1M4, A0A022RHG7, A0A022RN26, A0A022S033
DNA topoisomerase, type IA, active site, and RecQ zinc-binding: A0A022PYK0, A0A022QCX5, A0A022QP92, A0A022QVV3, A0A022R1M4, A0A022RHG7
DNA recombinase mediator complex, and DExx box DNA helicase domain superfamily: A0A022QFD7, A0A022QWM4, A0A022R591, A0A022R899, A0A022RTY0
Mismatched DNA binding: A0A022PRQ7, A0A022PSG9, A0A022Q448, A0A022Q4X9, A0A022QC19, A0A022QCU4, A0A022R2V0, A0A022RI81, A0A022RUU5, A0A022S1N6, A0A022S377
MutS domain II, and MutLalpha complex: A0A022PRQ7, A0A022Q448, A0A022Q4X9, A0A022QCU4, A0A022S1N6, A0A022S377
DNA replication factor A complex, and Replication factor A protein 3: A0A022PTG0, A0A022Q5J4, A0A022QE20, A0A022QKB2, A0A022R517, A0A022R5K7, A0A022RA37, A0A022RAF2, A0A022RB26, A0A022RFT8, A0A022RTJ2, A0A022RZG4, A0A022S0J0
DNA replication factor A complex, and Mismatch repair: A0A022PTG0, A0A022QE20, A0A022QKB2, A0A022RA37, A0A022RAF2, A0A022RB26, A0A022RTJ2, A0A022RZG4
Base excision repair, and Double-strand break repair via nonhomologous end joining: A0A022PR34, A0A022PSD5, A0A022PZ48, A0A022PZB0, A0A022Q1V7, A0A022Q2Y1, A0A022Q5F2, A0A022QAV9, A0A022QGG5, A0A022QLW0, A0A022QVV2, A0A022QW05, A0A022QWX5, A0A022QXU9, A0A022QYD5, A0A022R0D1, A0A022R2F0, A0A022R5W9, A0A022R8K7, A0A022R9L7, A0A022RAG9, A0A022RB15, A0A022RI72, A0A022RPI1, A0A022RPY8, A0A022RQT1, A0A022RRF8, A0A022RY10, A0A022RYF3, A0A022S0V7, A0A022S2F5, A0A022S2K8, A0A022S5Q6
Mixed, incl. Double-strand break repair via nonhomologous end joining, and DNA-(apurinic or apyrimidinic site) endonuclease activity: A0A022PR34, A0A022PZ48, A0A022Q2Y1, A0A022QAV9, A0A022QGG5, A0A022QLW0, A0A022QVV2, A0A022QW05, A0A022QWX5, A0A022QXU9, A0A022R2F0, A0A022R5W9, A0A022R9L7, A0A022RB15, A0A022RI72, A0A022RPY8, A0A022RQT1, A0A022RRF8, A0A022RY10, A0A022RYF3, A0A022S0V7, A0A022S2F5, A0A022S2K8, A0A022S5Q6
Mixed, incl. DNA ligation, and POLB-Dependent Long Patch Base Excision Repair: A0A022PR34, A0A022Q2Y1, A0A022QAV9, A0A022QGG5, A0A022QLW0, A0A022QVV2, A0A022QXU9, A0A022R2F0, A0A022R5W9, A0A022R9L7, A0A022RB15, A0A022RPY8, A0A022RY10, A0A022RYF3, A0A022S0V7, A0A022S2K8, A0A022S5Q6
DNA ligation, and Ku70:Ku80 complex: A0A022PR34, A0A022Q2Y1, A0A022QGG5, A0A022QLW0, A0A022QVV2, A0A022QXU9, A0A022R2F0, A0A022RB15, A0A022RY10, A0A022RYF3, A0A022S0V7
Mixed, incl. Ribosomal protein L13, bacterial-type, and Ribosomal protein L11, bacterial-type: A0A022QGC1, A0A022QW63, A0A022R032, A0A022RER8, A0A022RFW3
Ku70:Ku80 complex, and DNA ligase IV complex: A0A022PR34, A0A022QVV2, A0A022QXU9, A0A022R2F0, A0A022RY10
APEX1-Independent Resolution of AP Sites via the Single Nucleotide Replacement Pathway, and DNA polymerase lambda lyase domain superfamily: A0A022Q2Y1, A0A022QGG5, A0A022QLW0, A0A022RYF3, A0A022S0V7
DNA-(apurinic or apyrimidinic site) endonuclease activity: A0A022PZ48, A0A022QW05, A0A022RQT1, A0A022RRF8, A0A022S2F5
Flap endonuclease, and DNA polymerase A: A0A022PZB0, A0A022Q1V7, A0A022Q5F2, A0A022R8K7, A0A022RAG9
Mixed, incl. Glyoxal oxidase N-terminus, and Fanconi Anemia Pathway: A0A022PQK1, A0A022PTP9, A0A022PU28, A0A022PUK9, A0A022PWD0, A0A022Q2S6, A0A022Q3C5, A0A022Q6F7, A0A022Q993, A0A022QHU4, A0A022QHW5, A0A022QIU0, A0A022QMW8, A0A022QX06, A0A022QYD2, A0A022QYL1, A0A022QZD2, A0A022R062, A0A022R497, A0A022R624, A0A022RAJ3, A0A022RF49, A0A022RKV8, A0A022RNI5, A0A022RPG9, A0A022RPM6, A0A022RPQ9, A0A022RR44, A0A022RT40, A0A022RVI8, A0A022RVM2, A0A022RW63, A0A022RYR0, A0A022RZD9, A0A022S0H1, A0A022S103
Fanconi Anemia Pathway, and ERCC4 domain: A0A022PUK9, A0A022PWD0, A0A022Q6F7, A0A022QHU4, A0A022QHW5, A0A022QIU0, A0A022QMW8, A0A022QX06, A0A022R062, A0A022R497, A0A022R624, A0A022RKV8, A0A022RPG9, A0A022RPM6, A0A022RR44, A0A022RT40, A0A022RVI8, A0A022RVM2, A0A022RW63, A0A022RYR0, A0A022S0H1, A0A022S103
Fanconi Anemia Pathway, and ERCC4 domain: A0A022PWD0, A0A022Q6F7, A0A022QHU4, A0A022QHW5, A0A022QIU0, A0A022QMW8, A0A022QX06, A0A022R624, A0A022RKV8, A0A022RPG9, A0A022RPM6, A0A022RR44, A0A022RVI8, A0A022RVM2, A0A022RW63, A0A022RYR0, A0A022S103
Mixed, incl. Nucleotide-excision repair factor 1 complex, and Mitotic intra-S DNA damage checkpoint signaling: A0A022PWD0, A0A022Q6F7, A0A022QHU4, A0A022QHW5, A0A022QIU0, A0A022QMW8, A0A022QX06, A0A022RKV8, A0A022RR44, A0A022RVI8, A0A022RW63
Nucleotide-excision repair factor 1 complex, and Replication fork reversal: A0A022PWD0, A0A022Q6F7, A0A022QX06, A0A022RKV8, A0A022RVI8
Glyoxal oxidase N-terminus, and Ribonuclease MRP complex: A0A022PQK1, A0A022PTP9, A0A022Q2S6, A0A022Q3C5, A0A022Q993, A0A022QYD2, A0A022QYL1, A0A022QZD2, A0A022RF49, A0A022RNI5
Ribonuclease MRP complex, and Polymerase/histidinol phosphatase-like: A0A022PTP9, A0A022Q2S6, A0A022QYD2, A0A022QYL1, A0A022RNI5
Mixed, incl. Surfactant metabolism, and HNH endonuclease: A0A022PU71, A0A022QAN4, A0A022QHB0, A0A022QKA8, A0A022QQM3, A0A022QZL6, A0A022RI42, A0A022RLN2, A0A022RPL9, A0A022S292
Surfactant metabolism, and HNH endonuclease: A0A022QAN4, A0A022QQM3, A0A022RI42, A0A022RPL9, A0A022S292
Mixed, incl. Homologous chromosome segregation, and DNA recombination and repair protein RecA, monomer-monomer interface: A0A022PQM2, A0A022Q3I9, A0A022Q6U2, A0A022Q6Z5, A0A022Q8C3, A0A022Q8U0, A0A022QBS6, A0A022QCV3, A0A022QDG1, A0A022QEA8, A0A022QF60, A0A022QH90, A0A022QJM3, A0A022QJU5, A0A022QLX8, A0A022QPP5, A0A022QSF8, A0A022QZY8, A0A022R6P0, TOP6A, A0A022RLH1, A0A022RNV5, A0A022RXB3, A0A022RYV4, A0A022RZB4, TOP6B, A0A022S442, A0A022S5I1
Homologous chromosome segregation, and DNA recombination and repair protein RecA, monomer-monomer interface: A0A022Q3I9, A0A022Q6U2, A0A022Q8C3, A0A022QBS6, A0A022QF60, A0A022QH90, A0A022QJM3, A0A022QJU5, A0A022QLX8, A0A022QPP5, A0A022QSF8, A0A022QZY8, A0A022R6P0, A0A022RLH1, A0A022RNV5, A0A022RXB3, A0A022RYV4, A0A022S442, A0A022S5I1
